Pathway: Penicillin and cephalosporin biosynthesis - Akanthomyces muscarius
KEGG pathway amus00311
Organism: Akanthomyces muscarius (Eukaryotes > Fungi > Ascomycetes > Sordariomycetes)
Derived from the reference map by orthology, which does not show that the pathway is active here.
Class: Metabolism > Biosynthesis of other secondary metabolites

Penicillins (Penams) and cephalosporins (cephems) are beta-lactam antibiotics containing 6-aminopenicillanate (6-APA) and 7-aminocephalosporanate (7-ACA) nuclei, respectively. 6-APA and 7-ACA are key intermediates for a variety of semisynthetic penicillin and cephalosporin derivatives. Penicillins are produced only by fungi, while cephalosporins (including cephamycins) are produced by fungi and bacteria. Both antibiotics are synthesized from L-2-aminoadipate, L-cysteine and L-valine through a common pathway. It starts with the condensation of these three amino acids by the non-ribosomal peptide synthetase to form the tripeptide delta-(L-2-aminoadipyl)-L-cysteinyl-D-valine (ACV). The linear ACV tripeptide is then converted to bicyclic isopenicillin N by isopenicillin N synthase, in which the beta-lactam ring is formed. Isopenicillin N is the branch point of penicillin and cephalosporin pathways.

## Reactions
Isopenicillin N => Penicillin. Isopenicillin N + Acyl-CoA + H2O <=> Penicillin + CoA + L-2-Aminoadipate (R06361, EC 2.3.1.164). Catalysed by isopenicillin-N N-acyltransferase: LMH87_009794.
Cephalosporin C => (7R)-7-(5-Carboxy-5-oxopentanoyl)aminocephalosporinate. Cephalosporin C + H2O + Oxygen <=> (7R)-7-(5-Carboxy-5-oxopentanoyl)aminocephalosporinate + Ammonia + Hydrogen peroxide (R07400, EC 1.4.3.3). Catalysed by D-amino-acid oxidase: LMH87_011170, LMH87_012270.

## Other genes on the map
LMH87_006011: hypothetical protein [K19200]
LMH87_010763: hypothetical protein [K19200]
